Glutamate metabolism in Cyclobacterium halophilum IBRC M 10761
Subsystem of EMBL GEMs Cyclobacterium halophilum IBRC M 10761, a genome-scale metabolic model of Cyclobacterium halophilum IBRC M 10761. It holds 6 reactions and 8 genes.
The model file names no subsystems; reactions are grouped by the subsystem or pathway that their identifiers have in BiGG, VMH, KEGG or MetaCyc, so a group may be only a fragment of its pathway.

reaction | equation | compartment | EC | gene rule | PMID
GLNS: Glutamine synthetase | ATP + L-Glutamate + Ammonium => ADP + L-Glutamine + H+ + Phosphate | cytosol | 6.3.1.2 | WP_092178429.1 | -
GLUN: Glutaminase | L-Glutamine + H2O => L-Glutamate + Ammonium | cytosol | 6.3.5.5 | WP_092176195.1 or WP_092178407.1 | -
GLUDC: Glutamate Decarboxylase | L-Glutamate + H+ => 4-Aminobutanoate + CO2 | cytosol | 4.1.1.15 | WP_092177467.1 | -
GLUDxi: Glutamate dehydrogenase  NAD | L-Glutamate + H2O + Nicotinamide adenine dinucleotide => 2-Oxoglutarate + H+ + Nicotinamide adenine dinucleotide - reduced + Ammonium | cytosol | 1.4.1.4 | WP_092177260.1 or WP_092178409.1 | -
GLUDy: Glutamate dehydrogenase (NADP) | L-Glutamate + H2O + Nicotinamide adenine dinucleotide phosphate <=> 2-Oxoglutarate + H+ + Nicotinamide adenine dinucleotide phosphate - reduced + Ammonium | cytosol | 1.4.1.4 | WP_092177260.1 or WP_092178409.1 | -
GLUSy: Glutamate synthase (NADPH) | 2-Oxoglutarate + L-Glutamine + H+ + Nicotinamide adenine dinucleotide phosphate - reduced => 2 L-Glutamate + Nicotinamide adenine dinucleotide phosphate | cytosol | 1.4.1.13 | WP_092170627.1 and WP_092170629.1 | -